# Chromatin organisation > nucleosome remodeling > SWI/SNF chromatin remodeling complexes > core modules

Organism: Gossypium hirsutum
Source: MapMan bin assignment (PLAZA 5.0)

Chromatin organisation > nucleosome remodeling > SWI/SNF chromatin remodeling complexes > core modules > ATPase component SYD/BRM/MINU (12):
- Gohir.D12G111700
- Gohir.A11G090000
- Gohir.D10G148800
- Gohir.D11G094400
- Gohir.A10G118000
- Gohir.D09G234100
- Gohir.D10G165750
- Gohir.D07G147500
- Gohir.A12G108600
- Gohir.A10G101880
- Gohir.A09G233000
- Gohir.A07G141800

Chromatin organisation > nucleosome remodeling > SWI/SNF chromatin remodeling complexes > core modules > component SWI3 (13):
Gohir.A02G071900, Gohir.A03G193700, Gohir.A04G122200, Gohir.A05G177500, Gohir.A05G269200, Gohir.A12G190900, Gohir.D02G079200, Gohir.D02G214800, Gohir.D04G164200, Gohir.D05G180900, Gohir.D05G271100, Gohir.D06G123350, Gohir.D12G193000

Chromatin organisation > nucleosome remodeling > SWI/SNF chromatin remodeling complexes > core modules > component SWP73 (8):
Gohir.A09G038100, Gohir.D10G084200, Gohir.D09G036300, Gohir.D07G234900, Gohir.D12G191300, Gohir.A07G227800, Gohir.A12G189000, Gohir.A10G159100

Chromatin organisation > nucleosome remodeling > SWI/SNF chromatin remodeling complexes > core modules > component ARP7 (2):
Gohir.A08G144000, Gohir.D08G165000

Chromatin organisation > nucleosome remodeling > SWI/SNF chromatin remodeling complexes > core modules > component BSH (4):
Gohir.D09G137500, Gohir.A05G000600, Gohir.A09G135800, Gohir.D05G000900

Identifier: 12.4.1.1
Parent bin: Chromatin organisation > nucleosome remodeling > SWI/SNF chromatin remodeling complexes
Child terms with annotated genes: Chromatin organisation > nucleosome remodeling > SWI/SNF chromatin remodeling complexes > core modules > ATPase component SYD/BRM/MINU (12); Chromatin organisation > nucleosome remodeling > SWI/SNF chromatin remodeling complexes > core modules > component SWI3 (13); Chromatin organisation > nucleosome remodeling > SWI/SNF chromatin remodeling complexes > core modules > component SWP73 (8); Chromatin organisation > nucleosome remodeling > SWI/SNF chromatin remodeling complexes > core modules > component ARP7 (2); Chromatin organisation > nucleosome remodeling > SWI/SNF chromatin remodeling complexes > core modules > component BSH (4)
